One subsystem of Gut microbiome atlas model msp_1305, a genome-scale metabolic model of unclassified Lachnoclostridium (metagenomic species pangenome msp_1305): 3 reactions.
The model file names no subsystems; reactions are grouped by the subsystem or pathway that their identifiers have in BiGG, VMH, KEGG or MetaCyc, so a group may be only a fragment of its pathway.

reaction | equation | compartment | EC | gene rule | PMID
(S)-3-Hydroxybutanoyl-CoA:NADP+ oxidoreductase | NADPH + H+ + Acetoacetyl-CoA => NADP + (S)-3-Hydroxybutyryl-CoA | cytosol | 1.1.1.157 | - | -
Glutaconyl-1-CoA carboxy-lyase | H+ + Glutaconyl-1-CoA => CO2 + Crotonyl-CoA | cytosol | 4.1.1.70 | - | -
4-Carboxymuconolactone carboxy-lyase | H+ + 4-Carboxymuconolactone <=> CO2 + 3-oxoadipate-enol-lactone | cytosol | 4.1.1.44 | - | -

Subsystem: Benzoate degradation